Malonyl-CoA biosynthesis in Pacificimonas flava

Class: Lipid metabolism. Proteins placed by automatic annotation (unreviewed entries).

Sub-pathway: malonyl-CoA from acetyl-CoA
Step 1 of 1: biotin carboxylase (EC 6.3.4.14). Genes: C725_1410 (M2TA93), B5C34_03140 (A0A219B2J4)
  N(6)-biotinyl-L-lysyl-[protein] + hydrogencarbonate + ATP = N(6)-carboxybiotinyl-L-lysyl-[protein] + ADP + phosphate + H(+) [RHEA:13501]
Step 1 of 1: acetyl-CoA carboxytransferase (EC 2.1.3.15). Genes: accA (C725_1067, M2TN41), accD (C725_1908, M2U4I1), accA (B5C34_02190, A0A219B227), accD (B5C34_00665, A0A219B2R9)
  N(6)-carboxybiotinyl-L-lysyl-[protein] + acetyl-CoA = N(6)-biotinyl-L-lysyl-[protein] + malonyl-CoA [RHEA:54728]
